Isoleucine, leucine, valine biosynthesis in Vaginimicrobium propionicum Marseille-P3275T

Genome GCF_900155645.1 (Actinomycetota); 10 of 11 orthologous groups present.

- IlvB, Acetolactate synthase large subunit (COG0028; EC 2.2.1.6): CZ356_RS03720 (WP_076388758.1, 580 aa)
- IlvH, Acetolactate synthase small subunit (COG0440; EC 2.2.1.6): CZ356_RS03715 (WP_076388757.1, 171 aa)
- IlvC, Ketol-acid reductoisomerase (COG0059; EC 1.1.1.86): CZ356_RS03710 (WP_076388756.1, 342 aa)
- IlvD, Dihydroxyacid dehydratase (COG0129; EC 4.2.1.9): CZ356_RS06370 (WP_076389178.1, 614 aa)
- LeuA, Isopropylmalate synthase (COG0119; EC 2.3.3.13): CZ356_RS00510 (WP_076387794.1, 532 aa), CZ356_RS01565 (WP_076389719.1, 582 aa)
- LeuC, 3-isopropylmalate dehydratase large subunit (COG0065; EC 4.2.1.33): CZ356_RS00645 (WP_076387834.1, 465 aa)
- LeuD, 3-isopropylmalate dehydratase small subunit (COG0066; EC 4.2.1.33): CZ356_RS00650 (WP_076387836.1, 199 aa)
- IlvE, Branched-chain amino acid aminotransferase (COG0115; EC 2.6.1.42): CZ356_RS00505 (WP_076387792.1, 359 aa)
- AspB, Alanine aminotransferase (COG0436; EC 2.6.1.2): CZ356_RS00945 (WP_076387935.1, 366 aa), CZ356_RS02460 (WP_197684211.1, 402 aa), CZ356_RS04680 (WP_076388919.1, 403 aa), CZ356_RS05960 (WP_231994836.1, 421 aa)
- TyrB, Aromatic amino acid transferase (COG1448; EC 2.6.1.57): CZ356_RS02045 (WP_076388300.1, 400 aa)
Not found in this genome: IlvA (COG1171)
